Heparan sulfate biosynthesis in Leptotrombidium deliense

Class: Glycan metabolism. Proteins placed by automatic annotation (unreviewed entries).

Other members. Genes: B4U80_02832 (A0A443STZ8)
